L-histidine degradation into L-glutamate in Roseicella frigidaeris

Class: Amino-acid degradation. Proteins placed by automatic annotation (unreviewed entries).

Sub-pathway: N-formimidoyl-L-glutamate from L-histidine
Step 1 of 3: histidine ammonia-lyase (EC 4.3.1.3). Genes: hutH (DOO78_14760, A0A327M829)
  L-histidine = trans-urocanate + NH4(+) [RHEA:21232]
Step 2 of 3: urocanate hydratase (EC 4.2.1.49). Genes: hutU (DOO78_14765, A0A327M7I9)
  4-imidazolone-5-propanoate = trans-urocanate + H2O [RHEA:13101]
Step 3 of 3: imidazolonepropionase (EC 3.5.2.7). Genes: hutI (DOO78_14755, A0A327M7J0)
  4-imidazolone-5-propanoate + H2O = N-formimidoyl-L-glutamate [RHEA:23660]
